Transport, extracellular in Flavobacterium noncentrifugens CGMCC 1 10076
Subsystem of EMBL GEMs Flavobacterium noncentrifugens CGMCC 1 10076, a genome-scale metabolic model of Flavobacterium noncentrifugens CGMCC 1 10076. It holds 43 reactions and 17 genes.
The model file names no subsystems; reactions are grouped by the subsystem or pathway that their identifiers have in BiGG, VMH, KEGG or MetaCyc, so a group may be only a fragment of its pathway.

reaction | equation | compartment | EC | gene rule | PMID
4 aminobutyrate reversible transport in via proton symport | 4-Aminobutanoate [extracellular space] + H+ [extracellular space] <-> 4-Aminobutanoate [cytosol] + H+ [cytosol] | several | - | - | -
Acetaldehyde reversible transport | Acetaldehyde [extracellular space] <-> Acetaldehyde [cytosol] | several | - | none (spontaneous) | -
L arganine reversible transport via proton symport | L-Arginine [extracellular space] + H+ [extracellular space] -> L-Arginine [cytosol] + H+ [cytosol] | several | - | WP_091393750.1 | -
ARGtiDF | L-Arginine [extracellular space] <-> L-Arginine [cytosol] | several | - | WP_091391800.1 | -
Aspartate transport via proton symport (2 H) | L-Aspartate [extracellular space] + 2 H+ [extracellular space] -> L-Aspartate [cytosol] + 2 H+ [cytosol] | several | - | WP_091399159.1 | -
Benzoate transport (diffusion) | Benzoate [extracellular space] <-> Benzoate [cytosol] | several | - | none (spontaneous) | -
Choline transport via proton symport | Choline [extracellular space] + H+ [extracellular space] <-> Choline [cytosol] + H+ [cytosol] | several | - | - | -
CO2 transporter via diffusion | CO2 [extracellular space] <-> CO2 [cytosol] | several | - | none (spontaneous) | -
Deoxyadenosine transport in via proton symport | Deoxyadenosine [extracellular space] + H+ [extracellular space] -> Deoxyadenosine [cytosol] + H+ [cytosol] | several | - | WP_091399248.1 | -
Deoxycytidine transport in via proton symport | Deoxycytidine [extracellular space] + H+ [extracellular space] -> Deoxycytidine [cytosol] + H+ [cytosol] | several | - | WP_091399248.1 | -
Deoxyguanosine transport in via proton symport | Deoxyguanosine [extracellular space] + H+ [extracellular space] -> Deoxyguanosine [cytosol] + H+ [cytosol] | several | - | WP_091399248.1 | -
Deoxyinosine transport in via proton symport | Deoxyinosine [extracellular space] + H+ [extracellular space] -> Deoxyinosine [cytosol] + H+ [cytosol] | several | - | WP_091399248.1 | -
Deoxyuridine transport in via proton symport | Deoxyuridine [extracellular space] + H+ [extracellular space] -> Deoxyuridine [cytosol] + H+ [cytosol] | several | - | WP_091399248.1 | -
Ethanolamine transport via diffusion  extracellular | Ethanolamine [extracellular space] <-> Ethanolamine [cytosol] | several | - | - | -
Fumarate transport via proton symport (2 H) | Fumarate [extracellular space] + 2 H+ [extracellular space] -> Fumarate [cytosol] + 2 H+ [cytosol] | several | - | WP_091399159.1 | -
D-glucose transport in via proton symport | D-Glucose [extracellular space] + H+ [extracellular space] -> D-Glucose [cytosol] + H+ [cytosol] | several | - | WP_091394294.1 | -
Glyceraldehyde facilitated diffusion | D-Glyceraldehyde [extracellular space] <-> D-Glyceraldehyde [cytosol] | several | - | - | -
Guanosine transport in via proton symport | Guanosine [extracellular space] + H+ [extracellular space] -> Guanosine [cytosol] + H+ [cytosol] | several | - | WP_091399248.1 | -
Glutathione transport | Reduced glutathione [extracellular space] -> Reduced glutathione [cytosol] | several | - | - | -
H2O transport via diffusion | H2O [extracellular space] <-> H2O [cytosol] | several | - | WP_091392916.1 (can also be spontaneous) | -
H2St | Hydrogen sulfide [extracellular space] <-> Hydrogen sulfide [cytosol] | several | - | none (spontaneous) | -
Potassium reversible transport  via proton symport | H+ [extracellular space] + Potassium [extracellular space] -> H+ [cytosol] + Potassium [cytosol] | several | - | WP_091395686.1 | -
Lactose transport via proton symport | H+ [extracellular space] + Lactose [extracellular space] <-> H+ [cytosol] + Lactose [cytosol] | several | - | - | -
L lactate reversible transport via proton symport | H+ [extracellular space] + L-Lactate [extracellular space] <-> H+ [cytosol] + L-Lactate [cytosol] | several | - | - | -
LYStiDF | L-Lysine [extracellular space] <-> L-Lysine [cytosol] | several | - | WP_091391800.1 | -
Malate transport via proton symport (2 H) | 2 H+ [extracellular space] + L-Malate [extracellular space] -> 2 H+ [cytosol] + L-Malate [cytosol] | several | - | WP_091399159.1 | -
Nicotinic acid transport | Nicotinate [extracellular space] -> Nicotinate [cytosol] | several | - | - | -
Sodium proton antiporter  HNA is 11 | Sodium [cytosol] + H+ [extracellular space] -> H+ [cytosol] + Sodium [extracellular space] | several | - | WP_091393672.1 or WP_091394272.1 or WP_091394312.1 | -
Ammonia reversible transport | Ammonium [extracellular space] <-> Ammonium [cytosol] | several | - | WP_091392130.1 (can also be spontaneous) | -
NMN permease | NMN [extracellular space] -> NMN [cytosol] | several | - | - | -
O2 transport  diffusion | O2 [extracellular space] <-> O2 [cytosol] | several | - | none (spontaneous) | -
Phosphate reversible transport via symport | H+ [extracellular space] + Phosphate [extracellular space] <-> H+ [cytosol] + Phosphate [cytosol] | several | - | WP_091394410.1 or WP_091399211.1 | -
L proline reversible transport via proton symport | H+ [extracellular space] + L-Proline [extracellular space] <-> H+ [cytosol] + L-Proline [cytosol] | several | - | WP_091394061.1 or WP_091396567.1 | -
Pyridoxine transport via diffusion | Pyridoxine [extracellular space] <-> Pyridoxine [cytosol] | several | - | - | -
Spermidine transport out via proton antiport | Spermidine [cytosol] + H+ [extracellular space] -> H+ [cytosol] + Spermidine [extracellular space] | several | - | WP_091394302.1 | -
Succinate transport via proton symport (2 H) | 2 H+ [extracellular space] + Succinate [extracellular space] -> 2 H+ [cytosol] + Succinate [cytosol] | several | - | WP_091399159.1 | -
Succinate transport via proton symport | H+ [extracellular space] + Succinate [extracellular space] <-> H+ [cytosol] + Succinate [cytosol] | several | - | WP_091399159.1 | -
Thiamine transport in via proton symport | H+ [extracellular space] + Thiamin [extracellular space] -> H+ [cytosol] + Thiamin [cytosol] | several | - | - | -
Urea transport via facilitate diffusion | Urea [extracellular space] <-> Urea [cytosol] | several | - | - | -
Uridine transport in via proton symport | H+ [extracellular space] + Uridine [extracellular space] -> H+ [cytosol] + Uridine [cytosol] | several | - | WP_091399248.1 | -
Xanthosine transport in via proton symport | H+ [extracellular space] + Xanthosine [extracellular space] <-> H+ [cytosol] + Xanthosine [cytosol] | several | - | WP_091399248.1 | -
Ornithine transport via diffusion | Ornithine [extracellular space] <-> Ornithine [cytosol] | several | - | WP_091391800.1 | -
Putrescine/ornithine antiporter | Ornithine [cytosol] + Putrescine [extracellular space] <-> Putrescine [cytosol] + Ornithine [extracellular space] | several | - | WP_091398939.1 | -